Protein modification > phosphorylation
Lotus japonicus, MapMan bin assignment (PLAZA 5.0)

Identifier: 18.4
Parent bin: Protein modification
Child terms with annotated genes: Protein modification > phosphorylation > TKL protein kinase superfamily (633); Protein modification > phosphorylation > protein kinase (CDC7) (1); Protein modification > phosphorylation > protein kinase (Haspin) (1); Protein modification > phosphorylation > bifunctional protein kinase and mRNA endoribonuclease (IRE) (3); Protein modification > phosphorylation > protein kinase (NAK) (2); Protein modification > phosphorylation > protein kinase (NEK) (8); Protein modification > phosphorylation > protein kinase (SCY1) (1); Protein modification > phosphorylation > protein kinase (TTK) (1); Protein modification > phosphorylation > protein kinase (ULK) (6); Protein modification > phosphorylation > protein kinase (VPS15) (1); Protein modification > phosphorylation > protein kinase (WEE) (1); Protein modification > phosphorylation > STE protein kinase superfamily (51); Protein modification > phosphorylation > protein kinase (TLK) (1); Protein modification > phosphorylation > atypical protein kinase (RIO) (2); Protein modification > phosphorylation > atypical protein kinase (ABC1) (19); Protein modification > phosphorylation > bifunctional cGMP-dependent protein kinase and phosphatase (PKG) (1); Protein modification > phosphorylation > protein tyrosine phosphatase (PTP) superfamily (6); Protein modification > phosphorylation > protein serine/threonine phosphatase superfamily (118); Protein modification > phosphorylation > protein aspartate phosphatase superfamily (21); Protein modification > phosphorylation > protein dual-specifity phosphatase families (8); Protein modification > phosphorylation > CMGC protein kinase superfamily (82); Protein modification > phosphorylation > CK protein kinase superfamily (16); Protein modification > phosphorylation > CAMK protein kinase superfamily (93); Protein modification > phosphorylation > AGC protein kinase superfamily (36); Protein modification > phosphorylation > protein kinase (Aurora) (3); Protein modification > phosphorylation > protein kinase (BUB) (1); Protein modification > phosphorylation > protein kinase (BUD32) (3)

Protein modification > phosphorylation > TKL protein kinase superfamily (633):
Lj1g0000514, Lj1g0000663, Lj1g0000971, Lj1g0001352, Lj1g0001983, Lj1g0002071, Lj1g0002457, Lj1g0002655, Lj1g0002739, Lj1g0002746, Lj1g0002973, Lj1g0003050, Lj1g0003094, Lj1g0003375, Lj1g0003635, Lj1g0004268, Lj1g0004422, Lj1g0004534, Lj1g0004631, Lj1g0004751, Lj1g0004789, Lj1g0005481, Lj1g0005538, Lj1g0006126, Lj1g0006166,
Lj1g0006397, Lj1g0006439, Lj1g0006587, Lj1g0006775, Lj1g0007117, Lj1g0007121, Lj1g0007731, Lj1g0007894, Lj1g0008027, Lj1g0008221, Lj1g0008419, Lj1g0008541, Lj1g0008588, Lj1g0009374, Lj1g0009482, Lj1g0009505, Lj1g0010192, Lj1g0010320, Lj1g0010534, Lj1g0010679, Lj1g0010839, Lj1g0010964, Lj1g0011301, Lj1g0011586, Lj1g0012116,
Lj1g0012350, Lj1g0012444, Lj1g0012508, Lj1g0012596, Lj1g0012943, Lj1g0013037, Lj1g0013255, Lj1g0013409, Lj1g0013831, Lj1g0014012, Lj1g0014041, Lj1g0014104, Lj1g0014213, Lj1g0014304, Lj1g0014325, Lj1g0014368, Lj1g0014550, Lj1g0014809, Lj1g0014820, Lj1g0014950, Lj1g0015010, Lj1g0015028, Lj1g0015411, Lj1g0015618, Lj1g0015815,
Lj1g0015935, Lj1g0016161, Lj1g0016817, Lj1g0017036, Lj1g0017391, Lj1g0017502, Lj1g0017711, Lj1g0017804, Lj1g0017855, Lj1g0018009, Lj1g0018063, Lj1g0018681, Lj1g0018804, Lj1g0018882, Lj1g0018926, Lj1g0018931, Lj1g0019203, Lj1g0019982, Lj1g0020404, Lj1g0020439, Lj1g0020671, Lj1g0021092, Lj1g0021456, Lj1g0021747, Lj1g0021905,
Lj1g0021946, Lj1g0021949, Lj1g0022073, Lj1g0022313, Lj1g0023392, Lj1g0024228, Lj1g0024249, Lj1g0024365, Lj1g0024773, Lj1g0024974, Lj1g0024995, Lj1g0025048, Lj1g0025075, Lj1g0025149, Lj1g0025899, Lj1g0025987, Lj1g0025999, Lj1g0026185, Lj1g0026462, Lj1g0026696, Lj1g0026751, Lj1g0027072, Lj1g0027179, Lj1g0027189, Lj1g0027360,
Lj1g0027550, Lj1g0027768, Lj1g0027895, Lj1g0028103, Lj1g0028167, Lj1g0028170, Lj2g0000546, Lj2g0000566, Lj2g0000601, Lj2g0000870, Lj2g0001484, Lj2g0001550, Lj2g0001863, Lj2g0001910, Lj2g0001936, Lj2g0002405, Lj2g0002431, Lj2g0003530, Lj2g0003938, Lj2g0003997, Lj2g0004572, Lj2g0005098, Lj2g0005150, Lj2g0006395, Lj2g0006904,
Lj2g0006990, Lj2g0007740, Lj2g0007953, Lj2g0008038, Lj2g0009376, Lj2g0009506, Lj2g0010370, Lj2g0011018, Lj2g0011039, Lj2g0011103, Lj2g0011216, Lj2g0011502, Lj2g0011809, Lj2g0012129, Lj2g0012775, Lj2g0012804, Lj2g0014802, Lj2g0015047, Lj2g0015080, Lj2g0015695, Lj2g0015819, Lj2g0016215, Lj2g0016247, Lj2g0016352, Lj2g0016653,
Lj2g0016943, Lj2g0017801, Lj2g0018082, Lj2g0018664, Lj2g0020081, Lj2g0020137, Lj2g0020316, Lj2g0020318, Lj2g0020530, Lj2g0020591, Lj2g0020761, Lj2g0021081, Lj2g0021384, Lj2g0022304, Lj2g0022526, Lj2g0023057, Lj2g0023187, Lj2g0023308, Lj2g0023443, Lj2g0023814, Lj2g0024032, Lj2g0024537, Lj2g0024718, Lj2g0025114, Lj2g0025397,
Lj2g0025576, Lj2g0025986, Lj2g0026040, Lj2g0026243, Lj2g0026362, Lj2g0026605, Lj2g0027026, Lj2g0027547, Lj2g0028003, Lj2g0028105, Lj2g0028126, Lj3g0000400, Lj3g0000745, Lj3g0000898, Lj3g0001092, Lj3g0001095, Lj3g0001112, Lj3g0001341, Lj3g0001391, Lj3g0002144, Lj3g0002765, Lj3g0002939, Lj3g0003278, Lj3g0003606, Lj3g0003838,
Lj3g0003926, Lj3g0004019, Lj3g0004102, Lj3g0004211, Lj3g0004549, Lj3g0004551, Lj3g0004589, Lj3g0004643, Lj3g0004937, Lj3g0005112, Lj3g0005238, Lj3g0005638, Lj3g0005662, Lj3g0005675, Lj3g0006398, Lj3g0006412, Lj3g0006784, Lj3g0007077, Lj3g0007278, Lj3g0007482, Lj3g0007815, Lj3g0008010, Lj3g0008014, Lj3g0008144, Lj3g0008625,
Lj3g0008897, Lj3g0009218, Lj3g0009314, Lj3g0009612, Lj3g0009924, Lj3g0010116, Lj3g0010341, Lj3g0010627, Lj3g0010735, Lj3g0010971, Lj3g0011118, Lj3g0011138, Lj3g0011996, Lj3g0011999, Lj3g0012033, Lj3g0012286, Lj3g0012435, Lj3g0012716, Lj3g0013022, Lj3g0013355, Lj3g0013375, Lj3g0013652, Lj3g0013995, Lj3g0014103, Lj3g0014375,
Lj3g0014594, Lj3g0015152, Lj3g0015249, Lj3g0015304, Lj3g0015955, Lj3g0016277, Lj3g0016385, Lj3g0016460, Lj3g0016575, Lj3g0016638, Lj3g0016965, Lj3g0017133, Lj3g0017352, Lj3g0017496, Lj3g0017672, Lj3g0017714, Lj3g0017987, Lj3g0018131, Lj3g0018136, Lj3g0018409, Lj3g0018516, Lj3g0019975, Lj3g0019981, Lj3g0020738, Lj3g0020922,
Lj3g0021890, Lj3g0021973, Lj3g0022225, Lj3g0022251, Lj3g0022416, Lj3g0022448, Lj3g0022452, Lj3g0022501, Lj3g0022772, Lj3g0022830, Lj3g0023205, Lj3g0023319, Lj3g0023645, Lj3g0023731, Lj3g0023735, Lj3g0023742, Lj3g0023916, Lj3g0024256, Lj3g0024373, Lj3g0024389, Lj3g0024807, Lj3g0025483, Lj3g0025646, Lj3g0025903, Lj3g0025984,
Lj3g0026108, Lj3g0026195, Lj3g0026210, Lj3g0026277, Lj3g0026280, Lj3g0026348, Lj3g0026425, Lj3g0026708, Lj3g0026891, Lj3g0026909, Lj3g0027358, Lj3g0027417, Lj3g0027545, Lj3g0027553, Lj3g0027655, Lj3g0027719, Lj3g0027964, Lj3g0028117, Lj4g0000575, Lj4g0001082, Lj4g0001841, Lj4g0002308, Lj4g0002330, Lj4g0002703, Lj4g0002772,
Lj4g0003256, Lj4g0003396, Lj4g0003677, Lj4g0003894, Lj4g0004134, Lj4g0004578, Lj4g0004584, Lj4g0004729, Lj4g0004962, Lj4g0005063, Lj4g0005064, Lj4g0005110, Lj4g0005622, Lj4g0006369, Lj4g0006420, Lj4g0006575, Lj4g0006714, Lj4g0006733, Lj4g0007008, Lj4g0007125, Lj4g0007318, Lj4g0007656, Lj4g0008307, Lj4g0008664, Lj4g0008987,
Lj4g0010841, Lj4g0011521, Lj4g0011837, Lj4g0011870, Lj4g0011902, Lj4g0011925, Lj4g0011971, Lj4g0012136, Lj4g0012183, Lj4g0012227, Lj4g0012370, Lj4g0013035, Lj4g0013163, Lj4g0013397, Lj4g0013567, Lj4g0013765, Lj4g0013901, Lj4g0014693, Lj4g0014945, Lj4g0015141, Lj4g0015351, Lj4g0015387, Lj4g0015399, Lj4g0015492, Lj4g0015761,
Lj4g0015783, Lj4g0015843, Lj4g0015940, Lj4g0015959, Lj4g0016154, Lj4g0016457, Lj4g0016477, Lj4g0016552, Lj4g0016941, Lj4g0018188, Lj4g0018257, Lj4g0018598, Lj4g0018904, Lj4g0019177, Lj4g0019744, Lj4g0020755, Lj4g0020921, Lj4g0021260, Lj4g0021796, Lj4g0021993, Lj4g0022511, Lj4g0022603, Lj4g0022749, Lj4g0023049, Lj4g0023174,
Lj4g0023287, Lj4g0023945, Lj4g0024034, Lj4g0024245, Lj4g0024397, Lj4g0024670, Lj4g0025263, Lj4g0025905, Lj4g0026926, Lj4g0027113, Lj4g0027726, Lj4g0027946, Lj4g0028000, Lj5g0000130, Lj5g0001108, Lj5g0001120, Lj5g0002002, Lj5g0002118, Lj5g0002940, Lj5g0003096, Lj5g0003164, Lj5g0003203, Lj5g0004161, Lj5g0004202, Lj5g0004575,
Lj5g0005137, Lj5g0005263, Lj5g0005352, Lj5g0005397, Lj5g0005478, Lj5g0005979, Lj5g0006344, Lj5g0006423, Lj5g0006496, Lj5g0006808, Lj5g0007057, Lj5g0007259, Lj5g0007264, Lj5g0007375, Lj5g0008512, Lj5g0008662, Lj5g0008730, Lj5g0009778, Lj5g0009844, Lj5g0010247, Lj5g0010767, Lj5g0010850, Lj5g0011524, Lj5g0012115, Lj5g0012672,
Lj5g0012733, Lj5g0012857, Lj5g0013417, Lj5g0014363, Lj5g0014645, Lj5g0015336, Lj5g0015587, Lj5g0016167, Lj5g0016253, Lj5g0016331, Lj5g0016632, Lj5g0017418, Lj5g0017674, Lj5g0019748, Lj5g0019952, Lj5g0019972, Lj5g0020024, Lj5g0020877, Lj5g0020884, Lj5g0021381, Lj5g0021455, Lj5g0021769, Lj5g0021933, Lj5g0022606, Lj5g0023366,
Lj5g0023482, Lj5g0023572, Lj5g0023907, Lj5g0024668, Lj5g0025330, Lj5g0026052, Lj5g0026411, Lj5g0026561, Lj5g0026623, Lj5g0027294, Lj6g0000349, Lj6g0000698, Lj6g0000739, Lj6g0000761, Lj6g0001211, Lj6g0001608, Lj6g0001898, Lj6g0001922, Lj6g0003059, Lj6g0003163, Lj6g0003749, Lj6g0003778, Lj6g0003864, Lj6g0004710, Lj6g0004881,
Lj6g0005389, Lj6g0005851, Lj6g0007349, Lj6g0007980, Lj6g0008111, Lj6g0008569, Lj6g0009042, Lj6g0009279, Lj6g0009563, Lj6g0009820, Lj6g0009908, Lj6g0010563, Lj6g0010585, Lj6g0010588, Lj6g0010821, Lj6g0011027, Lj6g0011332, Lj6g0011405, Lj6g0011802, Lj6g0012302, Lj6g0012730, Lj6g0012799, Lj6g0013100, Lj6g0014243, Lj6g0014711,
Lj6g0016715, Lj6g0016753, Lj6g0016760, Lj6g0016917, Lj6g0017981, Lj6g0018380, Lj6g0018396, Lj6g0018489, Lj6g0018703, Lj6g0018715, Lj6g0019000, Lj6g0019178, Lj6g0019497, Lj6g0019637, Lj6g0019641, Lj6g0019655, Lj6g0019783, Lj6g0019863, Lj6g0020301, Lj6g0020859, Lj6g0021285, Lj6g0021940, Lj6g0022896, Lj6g0023752, Lj6g0023860,
Lj6g0023931, Lj6g0024037, Lj6g0024268, Lj6g0024694, Lj6g0024742, Lj6g0024951, Lj6g0025634, Lj6g0026006, Lj6g0026312, Lj6g0027324, Lj6g0027392, Lj6g0027502, Lj6g0027632, Lj6g0027696, Lj6g0028033, LjContig00029g0002738, LjContig00049g0009920, LjContig00049g0022857, LjContig00081g0002652, LjContig00081g0007753, LjContig00081g0022185, LjContig00081g0022422, LjContig00141g0002537, LjContig00141g0016398, LjContig00141g0020691,
LjContig00141g0023509, LjContig00141g0023627, LjContig00141g0023912, LjContig00155g0000587, LjContig00155g0017282, LjContig00156g0007168, LjContig00238g0008974, LjContig00272g0019528, LjContig00310g0008405, LjContig00310g0009593, LjContig00312_ERROPOS870357g0008647, LjContig00312_ERROPOS870357g0014000, LjContig00312_ERROPOS870357g0014846, LjContig00357g0001724, LjContig00357g0009667, LjContig00357g0014932, LjContig00357g0027901, LjContig00389g0020789, LjContig00408g0003194, LjContig00408g0009304, LjContig00408g0014473, LjContig00408g0015968, LjContig00408g0021201, LjContig00408g0021573, LjContig00408g0024146,
LjContig00430g0019603, LjContig00470g0010135, LjContig00482g0017427, LjContig00564g0009683, LjContig00564g0011255, LjContig00564g0016981, LjContig00564g0021624, LjContig00564g0021889

Protein modification > phosphorylation > protein kinase (CDC7) (1):
- Lj3g0024575

Protein modification > phosphorylation > protein kinase (Haspin) (1):
- Lj1g0008157

Protein modification > phosphorylation > bifunctional protein kinase and mRNA endoribonuclease (IRE) (3):
Lj2g0022367, Lj4g0027136, Lj4g0011847

Protein modification > phosphorylation > protein kinase (NAK) (2):
Lj4g0005951, Lj3g0015556

Protein modification > phosphorylation > protein kinase (NEK) (8):
- Lj1g0002050
- Lj1g0006744
- Lj1g0022537
- Lj3g0001271
- Lj3g0012101
- Lj5g0001138
- Lj5g0010876
- Lj5g0022925

Protein modification > phosphorylation > protein kinase (SCY1) (1):
- Lj3g0002271

Protein modification > phosphorylation > protein kinase (TTK) (1):
Lj1g0001137

Protein modification > phosphorylation > protein kinase (ULK) (6):
- Lj1g0025978
- Lj2g0016050
- Lj3g0009590
- Lj3g0027020
- Lj6g0010845
- LjContig00389g0007799

Protein modification > phosphorylation > protein kinase (VPS15) (1):
- Lj2g0020264

Protein modification > phosphorylation > protein kinase (WEE) (1):
Lj1g0006956

Protein modification > phosphorylation > STE protein kinase superfamily (51):
Lj1g0001062, Lj1g0001812, Lj1g0005761, Lj1g0006250, Lj1g0009208, Lj1g0009323, Lj1g0015105, Lj1g0017125, Lj2g0003183, Lj2g0003584, Lj2g0011273, Lj2g0017320, Lj2g0017911, Lj2g0018660, Lj2g0020617, Lj2g0022125, Lj2g0022401, Lj2g0022910, Lj3g0001084, Lj3g0004013, Lj3g0007512, Lj3g0008341, Lj3g0011588, Lj3g0011852, Lj3g0012190,
Lj3g0013754, Lj3g0014627, Lj3g0024681, Lj3g0027480, Lj4g0000460, Lj4g0001098, Lj4g0005853, Lj4g0008670, Lj4g0011656, Lj4g0013764, Lj4g0019110, Lj5g0003290, Lj5g0013093, Lj5g0013588, Lj5g0016521, Lj6g0001338, Lj6g0005147, Lj6g0009021, Lj6g0011256, Lj6g0020947, Lj6g0027947, LjContig00081g0004242, LjContig00141g0004320, LjContig00141g0014015, LjContig00272g0019417,
LjContig00272g0021412

Protein modification > phosphorylation > protein kinase (TLK) (1):
- Lj2g0019509

Protein modification > phosphorylation > atypical protein kinase (RIO) (2):
- Lj1g0018422
- Lj1g0027711

Protein modification > phosphorylation > atypical protein kinase (ABC1) (19):
Lj1g0006594 Lj1g0014218 Lj1g0021046 Lj2g0015486 Lj3g0010592 Lj3g0024421 Lj4g0017754 Lj4g0021892 Lj4g0027510 Lj5g0003555 Lj5g0003944 Lj5g0008978 Lj6g0018577 Lj6g0018970 Lj6g0019651 Lj6g0026033 LjContig00141g0021713 LjContig00141g0024108 LjContig00408g0018075

Protein modification > phosphorylation > bifunctional cGMP-dependent protein kinase and phosphatase (PKG) (1):
- Lj2g0022100

Protein modification > phosphorylation > protein tyrosine phosphatase (PTP) superfamily (6):
Lj1g0024005, Lj2g0014184, Lj3g0022718, Lj4g0024144, Lj5g0022070, LjContig00029g0027058

Protein modification > phosphorylation > protein serine/threonine phosphatase superfamily (118):
Lj1g0001197 Lj1g0002201 Lj1g0002787 Lj1g0005569 Lj1g0006492 Lj1g0006540 Lj1g0008183 Lj1g0011196 Lj1g0011421 Lj1g0012891 Lj1g0013775 Lj1g0014035 Lj1g0014234 Lj1g0018705 Lj1g0019250 Lj1g0019597 Lj1g0021945 Lj1g0022462 Lj1g0024277 Lj1g0024341 Lj1g0025519 Lj1g0026626 Lj1g0027404 Lj1g0027529 Lj2g0004455
Lj2g0012333 Lj2g0013071 Lj2g0015455 Lj2g0017517 Lj2g0018123 Lj2g0018760 Lj2g0020295 Lj3g0000823 Lj3g0003908 Lj3g0004215 Lj3g0005391 Lj3g0005765 Lj3g0007246 Lj3g0008488 Lj3g0012292 Lj3g0012434 Lj3g0015501 Lj3g0016356 Lj3g0017971 Lj3g0019520 Lj3g0021554 Lj3g0021580 Lj3g0022944 Lj4g0000836 Lj4g0002098
Lj4g0002142 Lj4g0002436 Lj4g0003638 Lj4g0004179 Lj4g0005644 Lj4g0007701 Lj4g0009160 Lj4g0009453 Lj4g0011015 Lj4g0012196 Lj4g0015535 Lj4g0018451 Lj4g0018921 Lj4g0019113 Lj4g0019553 Lj4g0023442 Lj4g0024803 Lj5g0000314 Lj5g0001370 Lj5g0001500 Lj5g0002228 Lj5g0004732 Lj5g0005261 Lj5g0005669 Lj5g0006345
Lj5g0008570 Lj5g0009967 Lj5g0012373 Lj5g0013333 Lj5g0014161 Lj5g0015128 Lj5g0015686 Lj5g0016222 Lj5g0016587 Lj5g0017716 Lj5g0017939 Lj5g0020187 Lj5g0020334 Lj5g0021173 Lj5g0021370 Lj5g0023450 Lj5g0023704 Lj5g0024052 Lj5g0024300 Lj5g0026026 Lj5g0027276 Lj6g0000348 Lj6g0005616 Lj6g0007268 Lj6g0007332
Lj6g0011835 Lj6g0014465 Lj6g0018112 Lj6g0018765 Lj6g0019439 Lj6g0020320 Lj6g0020340 Lj6g0023721 Lj6g0026444 LjContig00141g0005241 LjContig00141g0008434 LjContig00141g0011281 LjContig00141g0015736 LjContig00247g0006698 LjContig00272g0020991 LjContig00312_ERROPOS870357g0009722 LjContig00564g0013465 LjContig00564g0023194

Protein modification > phosphorylation > protein aspartate phosphatase superfamily (21):
- Lj1g0014200
- Lj6g0027192
- LjContig00357g0025174
- Lj6g0008847
- Lj2g0001190
- Lj1g0022559
- Lj6g0007387
- Lj4g0027533
- Lj1g0019370
- Lj1g0025553
- Lj1g0021513
- Lj4g0017883
- Lj3g0002916
- Lj2g0001379
- Lj6g0014618
- LjContig00081g0004982
- Lj4g0027648
- Lj4g0027420
- Lj1g0001299
- Lj4g0020238
- Lj4g0007831

Protein modification > phosphorylation > protein dual-specifity phosphatase families (8):
- Lj1g0004559
- Lj1g0007025
- Lj1g0009963
- Lj4g0008975
- Lj4g0018968
- Lj4g0027174
- Lj6g0008047
- LjContig00029g0014825

Protein modification > phosphorylation > CMGC protein kinase superfamily (82):
- Lj1g0000744
- Lj1g0005986
- Lj1g0006854
- Lj1g0008865
- Lj1g0010965
- Lj1g0011445
- Lj1g0014887
- Lj1g0014942
- Lj1g0015013
- Lj1g0015497
- Lj1g0017666
- Lj1g0018376
- Lj1g0024529
- Lj1g0027012
- Lj2g0003735
- Lj2g0012258
- Lj2g0013879
- Lj2g0015084
- Lj2g0015402
- Lj2g0018988
- Lj2g0019756
- Lj2g0022545
- Lj2g0027775
- Lj2g0027955
- Lj3g0005590
- Lj3g0006135
- Lj3g0006622
- Lj3g0006767
- Lj3g0007437
- Lj3g0010002
- Lj3g0019704
- Lj3g0020337
- Lj3g0020651
- Lj3g0021324
- Lj3g0024054
- Lj3g0025111
- Lj3g0025759
- Lj4g0000178
- Lj4g0001322
- Lj4g0001399
- Lj4g0002361
- Lj4g0002812
- Lj4g0004341
- Lj4g0004397
- Lj4g0009056
- Lj4g0010512
- Lj4g0010914
- Lj4g0013421
- Lj4g0014422
- Lj4g0015669
- Lj4g0018043
- Lj4g0019530
- Lj4g0020247
- Lj4g0020871
- Lj4g0021397
- Lj4g0021811
- Lj4g0022319
- Lj4g0023416
- Lj4g0023923
- Lj4g0024043
- Lj4g0026267
- Lj5g0000210
- Lj5g0006044
- Lj5g0006629
- Lj5g0006965
- Lj5g0015913
- Lj5g0018591
- Lj5g0022096
- Lj6g0002935
- Lj6g0004434
- Lj6g0006034
- Lj6g0006244
- Lj6g0009357
- Lj6g0015212
- Lj6g0017198
- Lj6g0021027
- LjContig00222g0024541
- LjContig00310g0019453
- LjContig00312_ERROPOS870357g0025973
- LjContig00357g0014584
- LjContig00389g0006176
- LjContig00564g0016380

Protein modification > phosphorylation > CK protein kinase superfamily (16):
Lj5g0008920, Lj5g0012422, Lj1g0022446, Lj4g0015227, Lj1g0008802, Lj6g0014334, Lj3g0027237, Lj1g0018477, Lj3g0020234, Lj5g0009586, Lj1g0010812, Lj3g0015123, Lj1g0027863, Lj4g0017138, Lj2g0017479, Lj1g0017424

Protein modification > phosphorylation > CAMK protein kinase superfamily (93):
Lj6g0008171, Lj4g0019649, Lj3g0024814, Lj2g0005052, Lj6g0007598, LjContig00238g0022959, Lj2g0010394, Lj3g0000407, Lj4g0016386, Lj4g0009080, Lj5g0004764, Lj6g0025077, Lj4g0012343, Lj4g0004915, Lj1g0002091, Lj4g0006600, LjContig00141g0013856, LjContig00564g0015568, Lj4g0023711, LjContig00564g0009452, LjContig00564g0024500, Lj1g0002216, Lj1g0004445, Lj5g0016299, Lj6g0018358,
Lj1g0016432, Lj1g0006476, Lj2g0027173, Lj2g0010092, Lj1g0004932, Lj5g0026589, Lj4g0000784, Lj4g0016885, Lj3g0008757, Lj6g0013591, Lj6g0025771, Lj3g0022110, Lj3g0014873, Lj1g0008606, Lj5g0022265, Lj4g0004734, Lj2g0025803, Lj6g0017416, Lj1g0004835, Lj5g0015789, Lj4g0020926, Lj3g0022217, Lj4g0001976, Lj1g0010671, LjContig00408g0011040,
Lj6g0013243, Lj4g0000846, Lj2g0024510, Lj6g0021115, Lj6g0018645, Lj3g0011468, Lj3g0023786, Lj1g0025883, Lj6g0017872, Lj4g0005499, LjContig00239g0005020, Lj4g0001891, Lj4g0024597, LjContig00141g0001354, Lj4g0020824, LjContig00312_ERROPOS870357g0020606, Lj5g0002286, Lj4g0000223, Lj1g0019878, Lj1g0015314, Lj6g0008358, Lj5g0018467, Lj2g0016570, Lj1g0021641, Lj2g0018663,
Lj6g0014729, Lj6g0023350, Lj6g0006467, LjContig00272g0004610, Lj6g0010838, LjContig00081g0009195, Lj3g0005012, Lj3g0023414, Lj1g0012268, Lj3g0014051, LjContig00081g0021453, Lj1g0017852, Lj1g0014285, Lj5g0018108, Lj5g0024842, Lj4g0018899, Lj1g0004941, Lj6g0013735

Protein modification > phosphorylation > AGC protein kinase superfamily (36):
Lj1g0010663, Lj1g0013737, Lj1g0016623, Lj1g0021765, Lj1g0023467, Lj1g0023571, Lj1g0027488, Lj1g0028141, Lj2g0016478, Lj2g0023637, Lj3g0002691, Lj3g0003757, Lj3g0007160, Lj3g0007217, Lj3g0008587, Lj3g0010576, Lj3g0012620, Lj3g0016458, Lj3g0020496, Lj3g0022421, Lj3g0025309, Lj4g0007937, Lj4g0014587, Lj4g0025947, Lj4g0026868,
Lj5g0003025, Lj5g0004677, Lj5g0006461, Lj5g0021537, Lj5g0021980, Lj5g0025687, Lj6g0008052, Lj6g0014132, Lj6g0015712, Lj6g0021710, LjContig00408g0011419

Protein modification > phosphorylation > protein kinase (Aurora) (3):
- Lj1g0006867
- Lj1g0025386
- Lj5g0026295

Protein modification > phosphorylation > protein kinase (BUB) (1):
- Lj3g0015664

Protein modification > phosphorylation > protein kinase (BUD32) (3):
Lj6g0011383 Lj3g0010058 Lj2g0018175
